# IGFBP7
Organism: Pan troglodytes

Receptors in cell-cell communication lists:
- CD93: listed by ConnectomeDB2025; inferred from the human pair; PMID 37333140
- IGF1R: listed by ConnectomeDB2025; inferred from the human pair; PMID 23250396
- LRP1: listed by ConnectomeDB2025; inferred from the human pair; PMID 36028175